One subsystem of EMBL GEMs Streptomyces collinus Tu 365, a genome-scale metabolic model of Streptomyces collinus Tu 365: 3 reactions and 4 genes.
The model file names no subsystems; reactions are grouped by the subsystem or pathway that their identifiers have in BiGG, VMH, KEGG or MetaCyc, so a group may be only a fragment of its pathway.

1. Acetoin dehydrogenase, EC 1.1.1.303
   NAD+ + R Acetoin → H+ + NADH + Diacetyl  (cytosol)
   Genes: WP_020942608.1

2. Acetoin dehydrogenase
   NADP+ + R Acetoin → H+ + NADPH + Diacetyl  (cytosol)
   Genes: WP_020942608.1

3. HCO3 equilibration reaction, EC 4.2.1.1
   CO2 + H2O ⇌ H+ + Bicarbonate  (cytosol)
   Genes: WP_020939491.1 or WP_020941355.1 or WP_020942891.1 (can also be spontaneous)

Genes: WP_020942608.1, WP_020939491.1, WP_020941355.1, WP_020942891.1

Subsystem: Butanoate metabolism